MapMan bin: RNA biosynthesis > transcriptional regulation > NF-Y transcription factor complex
Species: Lupinus albus
Database: MapMan bin assignment (PLAZA 5.0)
Identifier: 15.5.49
Parent bin: RNA biosynthesis > transcriptional regulation
Child terms with annotated genes: RNA biosynthesis > transcriptional regulation > NF-Y transcription factor complex > component NF-YA (16); RNA biosynthesis > transcriptional regulation > NF-Y transcription factor complex > component NF-YB (18); RNA biosynthesis > transcriptional regulation > NF-Y transcription factor complex > component NF-YC (8)

RNA biosynthesis > transcriptional regulation > NF-Y transcription factor complex > component NF-YA (16):
- Lalb_Chr00c44g0412651
- Lalb_Chr00c44g0412661
- Lalb_Chr01g0017821
- Lalb_Chr02g0154401
- Lalb_Chr03g0034101
- Lalb_Chr04g0263331
- Lalb_Chr06g0172671
- Lalb_Chr08g0232481
- Lalb_Chr11g0074351
- Lalb_Chr12g0200021
- Lalb_Chr13g0295531
- Lalb_Chr15g0082541
- Lalb_Chr18g0050461
- Lalb_Chr20g0115211
- Lalb_Chr20g0120051
- Lalb_Chr25g0287931

RNA biosynthesis > transcriptional regulation > NF-Y transcription factor complex > component NF-YB (18):
Lalb_Chr02g0148201, Lalb_Chr02g0153621, Lalb_Chr06g0171371, Lalb_Chr07g0184841, Lalb_Chr10g0094761, Lalb_Chr10g0107411, Lalb_Chr11g0068581, Lalb_Chr12g0195941, Lalb_Chr12g0203091, Lalb_Chr13g0296661, Lalb_Chr13g0303701, Lalb_Chr13g0304371, Lalb_Chr15g0088221, Lalb_Chr17g0337751, Lalb_Chr17g0343551, Lalb_Chr17g0348951, Lalb_Chr20g0112941, Lalb_Chr21g0312601

RNA biosynthesis > transcriptional regulation > NF-Y transcription factor complex > component NF-YC (8):
Lalb_Chr02g0148321 Lalb_Chr04g0260821 Lalb_Chr06g0167781 Lalb_Chr06g0176741 Lalb_Chr15g0077171 Lalb_Chr18g0045561 Lalb_Chr23g0273601 Lalb_Chr25g0284551
